Organism: Brachypodium stacei
Source: PlantRegMap
Method: promoter scan with the factor's binding motif, no further support

Genes with the motif in their promoter (284):
Brast01G017900, Brast01G020200, Brast01G088400, Brast01G089400, Brast01G091700, Brast01G099900, Brast01G130800, Brast01G144900, Brast01G153900, Brast01G164000, Brast01G165400, Brast01G170000, Brast01G180600, Brast01G207600, Brast01G207900, Brast01G215000, Brast01G226400, Brast01G256900, Brast01G262200, Brast01G262600, Brast01G265200, Brast01G281600, Brast01G292500, Brast01G296600, Brast01G303500,
Brast01G306500, Brast01G309500, Brast01G312100, Brast01G322800, Brast01G333700, Brast01G336800, Brast01G371500, Brast01G377900, Brast01G378100, Brast01G378600, Brast01G381800, Brast01G390600, Brast02G012000, Brast02G034300, Brast02G042600, Brast02G044100, Brast02G060700, Brast02G066600, Brast02G092800, Brast02G095700, Brast02G096700, Brast02G096800, Brast02G105300, Brast02G111000, Brast02G111700,
Brast02G118600, Brast02G126800, Brast02G134500, Brast02G175100, Brast02G187000, Brast02G198200, Brast02G210600, Brast02G211900, Brast02G236600, Brast02G242800, Brast02G250800, Brast02G251200, Brast02G257700, Brast02G259200, Brast02G266800, Brast02G281600, Brast02G284000, Brast02G287600, Brast02G290400, Brast02G297700, Brast02G302700, Brast02G310800, Brast02G314300, Brast02G316300, Brast02G318700,
Brast02G341600, Brast02G348100, Brast02G353100, Brast02G375400, Brast02G383300, Brast02G383400, Brast02G393500, Brast03G012800, Brast03G042000, Brast03G046000, Brast03G046500, Brast03G055700, Brast03G074900, Brast03G091300, Brast03G093800, Brast03G098200, Brast03G117200, Brast03G120500, Brast03G152400, Brast03G169300, Brast03G170100, Brast03G175600, Brast03G188900, Brast03G189000, Brast03G192400,
Brast03G199400, Brast03G199500, Brast03G203600, Brast03G209700, Brast03G216800, Brast03G219200, Brast03G225800, Brast03G229800, Brast03G244400, Brast03G262200, Brast03G263400, Brast03G263800, Brast03G269200, Brast03G270400, Brast03G295300, Brast03G297200, Brast04G042400, Brast04G042500, Brast04G054500, Brast04G059600, Brast04G076800, Brast04G156600, Brast04G167600, Brast04G198300, Brast04G209000,
Brast04G214200, Brast04G217100, Brast04G228300, Brast04G250100, Brast04G253400, Brast04G263600, Brast04G290700, Brast04G296300, Brast04G296400, Brast04G310000, Brast04G343700, Brast05G010200, Brast05G014900, Brast05G024900, Brast05G026900, Brast05G047900, Brast05G050800, Brast05G052700, Brast05G067700, Brast05G086400, Brast05G091400, Brast05G096300, Brast05G104200, Brast05G107100, Brast05G111400,
Brast05G115500, Brast05G121100, Brast05G128200, Brast05G131700, Brast05G181100, Brast05G198000, Brast05G202500, Brast05G224700, Brast05G227600, Brast05G244700, Brast05G247300, Brast05G251900, Brast05G258600, Brast05G261900, Brast05G264000, Brast05G292600, Brast05G295800, Brast06G013100, Brast06G021200, Brast06G030000, Brast06G063900, Brast06G069800, Brast06G120300, Brast06G125100, Brast06G134300,
Brast06G138800, Brast06G149100, Brast06G156000, Brast06G184300, Brast06G192000, Brast06G197800, Brast06G207600, Brast06G209000, Brast06G212100, Brast06G223100, Brast06G224600, Brast06G231200, Brast06G247000, Brast07G003400, Brast07G007300, Brast07G008600, Brast07G019300, Brast07G021300, Brast07G026100, Brast07G028700, Brast07G066600, Brast07G084300, Brast07G106600, Brast07G111900, Brast07G119700,
Brast07G139900, Brast07G169600, Brast07G180300, Brast07G208300, Brast07G209300, Brast07G219400, Brast07G230700, Brast07G236400, Brast08G015800, Brast08G030000, Brast08G032000, Brast08G034500, Brast08G037700, Brast08G046700, Brast08G057500, Brast08G081100, Brast08G083700, Brast08G091400, Brast08G102300, Brast08G102400, Brast08G103100, Brast08G103400, Brast08G109700, Brast08G110100, Brast08G124300,
Brast08G149600, Brast08G155600, Brast08G169100, Brast08G171500, Brast08G184500, Brast08G228000, Brast08G232900, Brast08G240600, Brast08G247000, Brast08G250300, Brast09G000100, Brast09G008600, Brast09G012600, Brast09G016900, Brast09G019900, Brast09G021100, Brast09G036300, Brast09G038000, Brast09G043300, Brast09G062200, Brast09G073800, Brast09G090200, Brast09G091100, Brast09G109600, Brast09G113400,
Brast09G118400, Brast09G121800, Brast09G122700, Brast09G125000, Brast09G126100, Brast09G132400, Brast09G141300, Brast09G145900, Brast09G184400, Brast09G194200, Brast09G208200, Brast09G209200, Brast09G228900, Brast09G239000, Brast09G261900, Brast09G270600, Brast10G006000, Brast10G058200, Brast10G058900, Brast10G084400, Brast10G094300, Brast10G101600, Brast10G102400, Brast10G109900, Brast10G114100,
Brast10G126600, Brast10G129200, Brast10G131900, Brast10G135100, Brast10G136900, Brast10G146100, Brast10G149100, Brast10G164300, Brast10G182100

Regulon: Brast01G330800 targets
